Amino acid metabolism > biosynthesis > serine family > non-photorespiratory serine > phosphoserine aminotransferase
Panicum hallii, MapMan bin assignment (PLAZA 5.0)

Identifier: 4.1.4.1.2
Parent bin: Amino acid metabolism > biosynthesis > serine family > non-photorespiratory serine

Genes assigned to this bin (1):
- Pahal.9G598700
